Gut microbiome atlas model msp_1076: genome-scale metabolic model of unclassified Bilophila (metagenomic species pangenome msp_1076)
An automatically built model of a metagenomic species pangenome from the Human Gut Microbiome Atlas. It has no gene rules.

The model has 1167 reactions, 1228 metabolites and 0 genes. Metabolites by compartment: cytosol 1100, boundary 123, extracellular 4, extracellularC 1.
The model file names no subsystems; reactions are grouped by the subsystem or pathway that their identifiers have in BiGG, VMH, KEGG or MetaCyc, so a group may be only a fragment of its pathway.

Subsystems (reactions, genes):
- Reactions with no subsystem: 324, 0
- Transport: 136, 0
- Exchange and demand reactions: 114, 0
- Purine metabolism: 48, 0
- Fatty acid biosynthesis: 38, 0
- Pyrimidine metabolism: 28, 0
- Cysteine and methionine metabolism: 20, 0
- Porphyrin and chlorophyll metabolism: 19, 0
- Arginine and proline metabolism: 17, 0
- Aminoacyl-tRNA biosynthesis: 17, 0
- Glycine, serine and threonine metabolism: 14, 0
- One carbon pool by folate: 14, 0
- Terpenoid backbone biosynthesis: 14, 0
- Pantothenate and CoA biosynthesis: 13, 0
- Alanine, aspartate and glutamate metabolism: 13, 0
- Lysine biosynthesis: 13, 0
- Amino sugar and nucleotide sugar metabolism: 12, 0
- Nicotinate and nicotinamide metabolism: 12, 0
- Glycerophospholipid metabolism: 12, 0
- Valine, leucine and isoleucine biosynthesis: 11, 0
- Lipopolysaccharide biosynthesis: 11, 0
- Glyoxylate and dicarboxylate metabolism: 10, 0
- Pyruvate metabolism: 9, 0
- Pentose phosphate pathway: 9, 0
- Glycolysis / Gluconeogenesis: 8, 0
- Starch and sucrose metabolism: 8, 0
- Thiamine metabolism: 8, 0
- Ubiquinone and other terpenoid-quinone biosynthesis: 8, 0
- Phenylalanine, tyrosine and tryptophan biosynthesis: 8, 0
- Folate biosynthesis: 7, 0
- Valine, leucine and isoleucine degradation: 7, 0
- Peptidoglycan biosynthesis: 7, 0
- Phenylalanine metabolism: 6, 0
- Pentose and glucuronate interconversions: 6, 0
- Fructose and mannose metabolism: 6, 0
- Tyrosine metabolism: 6, 0
- Streptomycin biosynthesis: 6, 0
- Drug metabolism - other enzymes: 6, 0
- Methane metabolism: 5, 0
- Riboflavin metabolism: 5, 0
- Vitamin B6 metabolism: 5, 0
- Glutathione metabolism: 5, 0
- Propanoate metabolism: 5, 0
- Glycerolipid metabolism: 5, 0
- Butanoate metabolism: 5, 0
- Nitrogen metabolism: 4, 0
- Sulfur metabolism: 4, 0
- Benzoate degradation: 4, 0
- Aminobenzoate degradation: 4, 0
- Steroid hormone biosynthesis: 4, 0
- D-Glutamine and D-glutamate metabolism: 3, 0
- D-Alanine metabolism: 3, 0
- Histidine metabolism: 3, 0
- Inositol phosphate metabolism: 3, 0
- Sphingolipid metabolism: 3, 0
- Ascorbate and aldarate metabolism: 3, 0
- Selenocompound metabolism: 3, 0
- D-Arginine and D-ornithine metabolism: 3, 0
- Taurine and hypotaurine metabolism: 2, 0
- Galactose metabolism: 2, 0
- Citrate cycle (TCA cycle): 2, 0
- beta-Alanine metabolism: 2, 0
- Carbon fixation in photosynthetic organisms: 2, 0
- 4-hydroxyphenylacetate degradation: 2, 0
- L-idonate degradation: 2, 0
- Cyanoamino acid metabolism: 2, 0
- Tryptophan metabolism: 2, 0
- Biotin metabolism: 2, 0
- Lysine degradation: 2, 0
- Butirosin and neomycin biosynthesis: 2, 0
- Naphthalene degradation: 2, 0
- Lipoic acid metabolism: 2, 0
- Chloroalkane and chloroalkene degradation: 2, 0
- (aminomethyl)phosphonate degradation: 1, 0
- pyruvate fermentation to acetate and lactate I: 1, 0
- Carbon fixation pathways in prokaryotes: 1, 0
- superpathway of chorismate metabolism: 1, 0
- S-methyl-5-thio-alpha-D-ribose 1-phosphate degradation II: 1, 0
- Synthesis and degradation of ketone bodies: 1, 0
- superpathway of (Kdo)2-lipid A biosynthesis: 1, 0
- succinoglycan biosynthesis: 1, 0
- L-lysine biosynthesis I: 1, 0
- enterobacterial common antigen biosynthesis: 1, 0
- Phenylpropanoid biosynthesis: 1, 0
- Styrene degradation: 1, 0
- acetyl-CoA fermentation to butanoate II: 1, 0
- Caprolactam degradation: 1, 0
- Biosynthesis of ansamycins: 1, 0
- Biosynthesis of vancomycin group antibiotics: 1, 0
- Bisphenol degradation: 1, 0
- long-chain fatty acid activation: 1, 0
- Fatty Acid Degradation: 1, 0
- hydrogen oxidation II (aerobic, NAD): 1, 0
- Glycosphingolipid biosynthesis - ganglio series: 1, 0
- Penicillin and cephalosporin biosynthesis: 1, 0
- hydrogen oxidation III (anaerobic, NADP): 1, 0
- UREA CYCLE: 1, 0
- Biosynthesis of unsaturated fatty acids: 1, 0
- superpathway of cytosolic glycolysis (plants), pyruvate dehydrogenase and TCA cycle: 1, 0
- superpathway of branched chain amino acid biosynthesis: 1, 0
- superpathway of methylglyoxal degradation: 1, 0
- spermine and spermidine degradation I: 1, 0
- Xylene degradation: 1, 0
- superpathway of phospholipid biosynthesis I (bacteria): 1, 0
- ATP biosynthesis: 1, 0
- L-leucine degradation I: 1, 0

Biomass reaction Biomass_Bacteria: 54.613 H2O + 59.98 ATP + 0.001787 NAD + 4.5e-05 NADH + 0.000335 NADPH + 0.000112 NADP + 0.000168 CoA + 0.01128 NH3 + 0.000223 FAD + 0.000223 Pyridoxal phosphate + 0.000223 S-Adenosyl-L-methionine + 0.000279 Acetyl-CoA + 0.2557 L-Glutamate + 0.000223 Heme + 0.003008 Mn2+ + 0.5953 Glycine + 0.003008 Zn2+ + 0.4991 L-Alanine + 0.2091 GTP + 0.3334 L-Lysine + 0.2342 L-Aspartate + 0.000223 GSH + 0.00376 Sulfate + 0.2874 L-Arginine + 0.1298 CTP + 0.2557 L-Glutamine + 0.2097 L-Serine + 0.000223 TPP + 0.003008 Cu2+ + 0.1493 L-Methionine + 0.1401 UTP + 0.004512 Ca2+ + 0.05523 L-Tryptophan + 0.18 L-Phenylalanine + 0.134 L-Tyrosine + 3.1e-05 Malonyl-CoA + 9.8e-05 Succinyl-CoA + 0.08899 L-Cysteine + 0.000223 Tetrahydrofolate + 0.004512 Cl- + 0.4378 L-Leucine + 0.02481 dATP + 0.03327 Putrescine + 0.0921 L-Histidine + 0.000223 5-10-Methylenetetrahydrofolate + 0.2148 L-Proline + 0.2342 L-Asparagine + 0.003008 Co2+ + 0.4119 L-Valine + 0.2465 L-Threonine + 0.000223 10-Formyltetrahydrofolate + 0.000223 Chorismate + 0.000223 Riboflavin + 0.02561 dGTP + 0.007519 Mg + 0.006744 Spermidine + 0.2823 L-Isoleucine + 0.000223 5-Methyltetrahydrofolate + 0.02561 dCTP + 0.02481 TTP + 0.000223 Siroheme + 5.5e-05 Bactoprenyl diphosphate + 0.006767 Fe2+ + 0.006767 fe3 + 0.001345 two linked disacharide tripeptide murein units (uncrosslinked, middle of chain) + 0.000605 two disacharide linked murein units, tripeptide crosslinked tetrapeptide (A2pm->D-ala) (middle of chain) + 0.005381 two linked disacharide tetrapeptide murein units (uncrosslinked, middle of chain) + 0.005448 two disacharide linked murein units, tetrapeptide corsslinked tetrapeptide (A2pm->D-ala) (middle of chain) + 0.000673 three disacharide linked murein units (tetrapeptide crosslinked tetrapeptide (A2pm->D-ala) & tetrapeptide corsslinked tetrapeptide (A2pm->D-ala)) (middle of chain) => 59.81 ADP + 58.8062 Phosphate + 0.7498 PPi + 59.81 H+ + Biomass